Organism: Oryza brachyantha
Source: MapMan bin assignment (PLAZA 5.0)

QE/qZ-type (8):
OB08G11540, LOC102708144, LOC102706497, OB04G21500, LOC102708990, OB01G47390, OB03G37630, OB03G27460

QH-type antenna (3):
- OB03G27250
- LOC102722575 (chloroplastic lipocalin)
- OB03G24830

MapMan bin: Photosynthesis > photophosphorylation > photosystem II > photosynthetic acclimation > non-photochemical quenching (NPQ)
Identifier: 1.1.1.5.3
Parent bin: Photosynthesis > photophosphorylation > photosystem II > photosynthetic acclimation
Child terms with annotated genes: Photosynthesis > photophosphorylation > photosystem II > photosynthetic acclimation > non-photochemical quenching (NPQ) > qE/qZ-type quenching (8); Photosynthesis > photophosphorylation > photosystem II > photosynthetic acclimation > non-photochemical quenching (NPQ) > qH-type antenna quenching (3)
